Organism: Leucobacter triazinivorans. Proteins placed by automatic annotation (unreviewed entries).

Member: phosphoenolpyruvate carboxykinase (GTP) (EC 4.1.1.32). Genes: pckG (EVS81_03280, A0A4P6KJF2)
  oxaloacetate + GTP = phosphoenolpyruvate + GDP + CO2 [RHEA:10388]
Member: fructose-bisphosphatase (EC 3.1.3.11). Genes: glpX (EVS81_05335, A0A4P6KEF2)
  beta-D-fructose 1,6-bisphosphate + H2O = beta-D-fructose 6-phosphate + phosphate [RHEA:11064]
Member: triose-phosphate isomerase (EC 5.3.1.1). Genes: tpiA (EVS81_00875, A0A4P6KHS1)
  D-glyceraldehyde 3-phosphate = dihydroxyacetone phosphate [RHEA:18585]
Member: pyruvate carboxylase (EC 6.4.1.1). Genes: EVS81_04990 (A0A4P6KDV3), EVS81_14620 (A0A4V0Z1X3)
  hydrogencarbonate + pyruvate + ATP = oxaloacetate + ADP + phosphate + H(+) [RHEA:20844]

Pathway: gluconeogenesis (carbohydrate biosynthesis) in Leucobacter triazinivorans.
